# One carbon pool by folate - Acutalibacter muris
KEGG pathway amur00670
Organism: Acutalibacter muris (Prokaryotes > Bacteria > Clostridia > Acutalibacter)
Projected from a reference pathway through KEGG orthologs, so not all of it need apply to this organism.
Class: Metabolism > Metabolism of cofactors and vitamins

[C1-unit interconversion, prokaryotes (module M00140, complete in this genome)]
Step 1: Tetrahydrofolate <=> 5,10-Methylenetetrahydrofolate. 5,10-Methylenetetrahydrofolate + Glycine + H2O <=> Tetrahydrofolate + L-Serine (R00945, EC 2.1.2.1). Catalysed by glycine hydroxymethyltransferase: glyA (ADH66_04670).
Step 2: 5,10-Methylenetetrahydrofolate <=> 5,10-Methenyltetrahydrofolate. 5,10-Methylenetetrahydrofolate + NADP+ <=> 5,10-Methenyltetrahydrofolate + NADPH (R01220, EC 1.5.1.5). Catalysed by methylenetetrahydrofolate dehydrogenase (NADP+) / methenyltetrahydrofolate cyclohydrolase: ADH66_10325.
Step 3: 5,10-Methenyltetrahydrofolate <=> 10-Formyltetrahydrofolate. 5,10-Methenyltetrahydrofolate + H2O <=> 10-Formyltetrahydrofolate + H+ (R01655, EC 3.5.4.9). Catalysed by methylenetetrahydrofolate dehydrogenase (NADP+) / methenyltetrahydrofolate cyclohydrolase: ADH66_10325.
Step 4: 10-Formyltetrahydrofolate <=> Tetrahydrofolate. Tetrahydrofolate + Formate + ATP <=> ADP + Orthophosphate + 10-Formyltetrahydrofolate (R00943, EC 6.3.4.3). Catalysed by formate--tetrahydrofolate ligase: ADH66_10365.

[Further reactions]
  5-Methyltetrahydrofolate <=> Tetrahydrofolate. 5-Methyltetrahydrofolate + L-Homocysteine <=> Tetrahydrofolate + L-Methionine (R00946, EC 2.1.1.13). Catalysed by 5-methyltetrahydrofolate--homocysteine methyltransferase: ADH66_08970.
  5,10-Methylenetetrahydrofolate <=> Tetrahydrofolate. 5,10-Methylenetetrahydrofolate + dUMP + NADPH + H+ <=> Tetrahydrofolate + dTMP + NADP+ (R06613, EC 2.1.1.148). Catalysed by thymidylate synthase (FAD): ADH66_15675.
  5,10-Methylenetetrahydrofolate => 5-Methyltetrahydrofolate. 5-Methyltetrahydrofolate + NAD+ <=> 5,10-Methylenetetrahydrofolate + NADH + H+ (R07168, EC 1.5.1.54). Catalysed by methylenetetrahydrofolate reductase (NADH): ADH66_08960.
  5,10-Methenyltetrahydrofolate => Tetrahydrofolate. 5'-Phosphoribosylglycinamide + 5,10-Methenyltetrahydrofolate + H2O <=> 5'-Phosphoribosyl-N-formylglycinamide + Tetrahydrofolate (R04326, EC 2.1.2.2). Catalysed by phosphoribosylglycinamide formyltransferase 1: ADH66_11485.
  10-Formyltetrahydrofolate => Tetrahydrofolate. L-Methionyl-tRNA + 10-Formyltetrahydrofolate <=> Tetrahydrofolate + N-Formylmethionyl-tRNA (R03940, EC 2.1.2.9). Catalysed by methionyl-tRNA formyltransferase: ADH66_06625.
  10-Formyltetrahydrofolate <=> Tetrahydrofolate. 10-Formyltetrahydrofolate + 5'-Phosphoribosylglycinamide <=> Tetrahydrofolate + 5'-Phosphoribosyl-N-formylglycinamide (R04325, EC 2.1.2.2). Catalysed by phosphoribosylglycinamide formyltransferase 1: ADH66_11485.
  10-Formyltetrahydrofolate <=> Tetrahydrofolate. 10-Formyltetrahydrofolate + 1-(5'-Phosphoribosyl)-5-amino-4-imidazolecarboxamide <=> Tetrahydrofolate + 1-(5'-Phosphoribosyl)-5-formamido-4-imidazolecarboxamide (R04560, EC 2.1.2.3). Catalysed by phosphoribosylaminoimidazolecarboxamide formyltransferase / IMP cyclohydrolase: ADH66_11495.

[Modules complete in this genome]
  C1-unit interconversion, prokaryotes (M00140)
